One subsystem of AGORA2 Exiguobacterium undae ERR2221363, a genome-scale metabolic model of Exiguobacterium undae ERR2221363, version 2.01: 18 reactions and 6 genes.

1. Hydrolysis of L-alanyl-L-aspartate, EC 3.4.11.23
   L-alanyl-L-aspartate + H2O ⇌ L-alanine + L-aspartate  (cytosol)
   Genes: (ERR2221363.contigs.RAST.CDS.492 or ERR2221363.contigs.RAST.CDS.266) or ERR2221363.contigs.RAST.CDS.2566 or (ERR2221363.contigs.RAST.CDS.1264 or ERR2221363.contigs.RAST.CDS.1152) or ERR2221363.contigs.RAST.CDS.1942

2. Hydrolysis of L-alanyl-L-glutamine, EC 3.4.11.23
   L-alanyl-L-glutamine + H2O ⇌ L-alanine + L-glutamine  (cytosol)
   Genes: (ERR2221363.contigs.RAST.CDS.266 or ERR2221363.contigs.RAST.CDS.492) or ERR2221363.contigs.RAST.CDS.2566 or (ERR2221363.contigs.RAST.CDS.1264 or ERR2221363.contigs.RAST.CDS.1152) or ERR2221363.contigs.RAST.CDS.1942

3. Hydrolysis of L-alanyl-L-glutamate, EC 3.4.11.23
   L-alanyl-L-glutamate + H2O ⇌ L-alanine + L-glutamate  (cytosol)
   Genes: (ERR2221363.contigs.RAST.CDS.266 or ERR2221363.contigs.RAST.CDS.492) or ERR2221363.contigs.RAST.CDS.2566 or (ERR2221363.contigs.RAST.CDS.1264 or ERR2221363.contigs.RAST.CDS.1152) or ERR2221363.contigs.RAST.CDS.1942

4. Hydrolysis of L-alanylglycine, EC 3.4.11.23
   L-alanylglycine + H2O ⇌ L-alanine + Glycine  (cytosol)
   Genes: (ERR2221363.contigs.RAST.CDS.266 or ERR2221363.contigs.RAST.CDS.492) or ERR2221363.contigs.RAST.CDS.2566 or (ERR2221363.contigs.RAST.CDS.1264 or ERR2221363.contigs.RAST.CDS.1152) or ERR2221363.contigs.RAST.CDS.1942

5. Hydrolysis of L-alanyl-L-histidine, EC 3.4.11.23
   L-alanyl-L-histidine + H2O ⇌ L-alanine + L-histidine  (cytosol)
   Genes: (ERR2221363.contigs.RAST.CDS.266 or ERR2221363.contigs.RAST.CDS.492) or ERR2221363.contigs.RAST.CDS.2566 or (ERR2221363.contigs.RAST.CDS.1264 or ERR2221363.contigs.RAST.CDS.1152) or ERR2221363.contigs.RAST.CDS.1942

6. Hydrolysis of L-alanyl-L-leucine, EC 3.4.11.23
   L-alanyl-L-leucine + H2O ⇌ L-alanine + L-leucine  (cytosol)
   Genes: (ERR2221363.contigs.RAST.CDS.492 or ERR2221363.contigs.RAST.CDS.266) or ERR2221363.contigs.RAST.CDS.2566 or (ERR2221363.contigs.RAST.CDS.1264 or ERR2221363.contigs.RAST.CDS.1152) or ERR2221363.contigs.RAST.CDS.1942

7. Hydrolysis of L-alanyl-L-threonine, EC 3.4.11.23
   L-alanyl-L-threonine + H2O ⇌ L-alanine + L-threonine  (cytosol)
   Genes: (ERR2221363.contigs.RAST.CDS.492 or ERR2221363.contigs.RAST.CDS.266) or ERR2221363.contigs.RAST.CDS.2566 or (ERR2221363.contigs.RAST.CDS.1264 or ERR2221363.contigs.RAST.CDS.1152) or ERR2221363.contigs.RAST.CDS.1942

8. Hydrolysis of L-methionyl-L-alanine, EC 3.4.11.23
   H2O + L-methionyl-L-alanine ⇌ L-alanine + L-methionine  (cytosol)
   Genes: (ERR2221363.contigs.RAST.CDS.492 or ERR2221363.contigs.RAST.CDS.266) or ERR2221363.contigs.RAST.CDS.2566 or (ERR2221363.contigs.RAST.CDS.1152 or ERR2221363.contigs.RAST.CDS.1264) or ERR2221363.contigs.RAST.CDS.1942

9. Hydrolysis of Glycyl-L-methionine, EC 3.4.11.23
   Glycyl-L-methionine + H2O ⇌ Glycine + L-methionine  (cytosol)
   Genes: (ERR2221363.contigs.RAST.CDS.266 or ERR2221363.contigs.RAST.CDS.492) or ERR2221363.contigs.RAST.CDS.2566 or (ERR2221363.contigs.RAST.CDS.1152 or ERR2221363.contigs.RAST.CDS.1264) or ERR2221363.contigs.RAST.CDS.1942

10. Hydrolysis of Glycyl-L-asparagine, EC 3.4.11.23
   Glycyl-L-asparagine + H2O ⇌ L-asparagine + Glycine  (cytosol)
   Genes: (ERR2221363.contigs.RAST.CDS.266 or ERR2221363.contigs.RAST.CDS.492) or ERR2221363.contigs.RAST.CDS.2566 or (ERR2221363.contigs.RAST.CDS.1264 or ERR2221363.contigs.RAST.CDS.1152) or ERR2221363.contigs.RAST.CDS.1942

11. Hydrolysis of Glycyl-L-aspartate, EC 3.4.11.23
   Glycyl-L-aspartate + H2O ⇌ L-aspartate + Glycine  (cytosol)
   Genes: (ERR2221363.contigs.RAST.CDS.492 or ERR2221363.contigs.RAST.CDS.266) or ERR2221363.contigs.RAST.CDS.2566 or (ERR2221363.contigs.RAST.CDS.1264 or ERR2221363.contigs.RAST.CDS.1152) or ERR2221363.contigs.RAST.CDS.1942

12. Hydrolysis of Glycyl-L-glutamine, EC 3.4.11.23
   Glycyl-L-glutamine + H2O ⇌ L-glutamine + Glycine  (cytosol)
   Genes: (ERR2221363.contigs.RAST.CDS.492 or ERR2221363.contigs.RAST.CDS.266) or ERR2221363.contigs.RAST.CDS.2566 or (ERR2221363.contigs.RAST.CDS.1152 or ERR2221363.contigs.RAST.CDS.1264) or ERR2221363.contigs.RAST.CDS.1942

13. Hydrolysis of Glycyl-L-glutamate, EC 3.4.11.23
   Glycyl-L-glutamate + H2O ⇌ L-glutamate + Glycine  (cytosol)
   Genes: (ERR2221363.contigs.RAST.CDS.266 or ERR2221363.contigs.RAST.CDS.492) or ERR2221363.contigs.RAST.CDS.2566 or (ERR2221363.contigs.RAST.CDS.1264 or ERR2221363.contigs.RAST.CDS.1152) or ERR2221363.contigs.RAST.CDS.1942

14. Hydrolysis of Glycylleucine, EC 3.4.11.2
   Glycylleucine + H2O ⇌ Glycine + L-leucine  (cytosol)
   Genes: (ERR2221363.contigs.RAST.CDS.492 or ERR2221363.contigs.RAST.CDS.266) or ERR2221363.contigs.RAST.CDS.2566 or (ERR2221363.contigs.RAST.CDS.1264 or ERR2221363.contigs.RAST.CDS.1152) or ERR2221363.contigs.RAST.CDS.1942

15. Hydrolysis of Glycylphenylalanine, EC 3.4.11.2
   Glycylphenylalanine + H2O ⇌ Glycine + L-phenylalanine  (cytosol)
   Genes: (ERR2221363.contigs.RAST.CDS.266 or ERR2221363.contigs.RAST.CDS.492) or ERR2221363.contigs.RAST.CDS.2566 or (ERR2221363.contigs.RAST.CDS.1264 or ERR2221363.contigs.RAST.CDS.1152) or ERR2221363.contigs.RAST.CDS.1942

16. Hydrolysis of Prolylglycine, EC 3.4.13.18
   Glycylproline + H2O ⇌ Glycine + L-proline  (cytosol)
   Genes: (ERR2221363.contigs.RAST.CDS.266 or ERR2221363.contigs.RAST.CDS.492) or ERR2221363.contigs.RAST.CDS.2566 or (ERR2221363.contigs.RAST.CDS.1264 or ERR2221363.contigs.RAST.CDS.1152) or ERR2221363.contigs.RAST.CDS.1942

17. Hydrolysis of Glycyl-L-tyrosine, EC 3.4.11.23
   Glycyl-L-tyrosine + H2O ⇌ Glycine + L-tyrosine  (cytosol)
   Genes: (ERR2221363.contigs.RAST.CDS.492 or ERR2221363.contigs.RAST.CDS.266) or ERR2221363.contigs.RAST.CDS.2566 or (ERR2221363.contigs.RAST.CDS.1264 or ERR2221363.contigs.RAST.CDS.1152) or ERR2221363.contigs.RAST.CDS.1942

18. Gly-Cys aminopeptidase
   Gly-Cys + H2O → L-cysteine + Glycine  (cytosol)
   Genes: (ERR2221363.contigs.RAST.CDS.492 or ERR2221363.contigs.RAST.CDS.266) or ERR2221363.contigs.RAST.CDS.2566 or (ERR2221363.contigs.RAST.CDS.1152 or ERR2221363.contigs.RAST.CDS.1264) or ERR2221363.contigs.RAST.CDS.1942

Genes: ERR2221363.contigs.RAST.CDS.492, ERR2221363.contigs.RAST.CDS.266, ERR2221363.contigs.RAST.CDS.2566, ERR2221363.contigs.RAST.CDS.1264, ERR2221363.contigs.RAST.CDS.1152, ERR2221363.contigs.RAST.CDS.1942

Subsystem: Peptide metabolism